Calvin cycle in Zizania palustris

Class: Carbohydrate biosynthesis. Proteins placed by automatic annotation (unreviewed entries).

Member: phosphoribulokinase (EC 2.7.1.19). Genes: GUJ93_ZPchr0028g29046 (A0A8J5R098), GUJ93_ZPchr0002g23689 (A0A8J5RHK2), GUJ93_ZPchr0458g22378 (A0A8J5RKR0), GUJ93_ZPchr0004g38878 (A0A8J5SKM6)
  D-ribulose 5-phosphate + ATP = D-ribulose 1,5-bisphosphate + ADP + H(+) [RHEA:19365]
Other members. Genes: GUJ93_ZPchr0006g43967 (A0A8J5SA24)
